partial TCA cycle (obligate autotrophs)

Organism: Shewanella oneidensis MR-1
Source: SONE211586Cyc 22.5 (computationally predicted pathway/genome database)

Identifier: PWY-5913
Synonyms: TCA cycle VI (obligate autotrophs)
Pathway class: TCA cycle
Linked pathways: succinyl-CoA -> L-methionine biosynthesis I; L-aspartate -> L-methionine Biosynthesis -> L-lysine Biosynthesis -> L-threonine Biosynthesis -> L-isoleucine Biosynthesis; L-glutamate -> L-arginine Biosynthesis -> L-proline Biosynthesis; acetyl-CoA -> pyruvate decarboxylation to acetyl CoA
Evidence: computational

Reactions in order:
1. phosphoenolpyruvate + hydrogencarbonate => phosphate + oxaloacetate (EC 4.1.1.31; PEPCARBOX-RXN)
   enzyme: phosphoenolpyruvate carboxylase Ppc, encoded by ppc (SO_0274); located in cytosol
2. H+ + oxaloacetate + NADH <=> (S)-malate + NAD+ (EC 1.1.1.37; MALATE-DEH-RXN)
   enzyme: NAD dependent malate dehydrogenase Mdh, encoded by mdh (SO_0770)
3. acetyl-CoA + H2O + oxaloacetate => citrate + coenzyme A + H+ (EC 2.3.3.16, 2.3.3.1; CITSYN-RXN)
   enzyme: citrate synthase GltA, encoded by gltA (SO_1926); located in cytosol
   follows step 1
4. citrate <=> cis-aconitate + H2O (EC 4.2.1.3; ACONITATEDEHYDR-RXN)
   enzyme: aconitate hydratase B, encoded by acnB (SO_0432); located in cytosol
5. cis-aconitate + H2O <=> D-threo-isocitrate (EC 4.2.1.3; ACONITATEHYDR-RXN)
   enzyme: aconitate hydratase B, encoded by acnB (SO_0432); located in cytosol
6. D-threo-isocitrate + NADP+ <=> 2-oxoglutarate + CO2 + NADPH (EC 1.1.1.42; ISOCITDEH-RXN)
   enzyme: isocitrate dehydrogenase NADP-dependent Icd, encoded by icd (SO_2629); located in cytosol
7. H+ + ammonium + 2-oxoglutarate + NADPH <=> L-glutamate + H2O + NADP+ (EC 1.4.1.4; GLUTDEHYD-RXN)
   enzyme: NADPH-dependent glutamate synthase small subunit GltD, encoded by gltD (SO_1324); located in cytosol
   enzyme: NADPH-dependent glutamate synthase large subunit GltB, encoded by gltB (SO_1325); located in cytosol
8. (S)-malate <=> fumarate + H2O (EC 4.2.1.2; FUMHYDR-RXN)
   enzyme: anaerobic fumarate hydratase FumB, encoded by fumB (SO_2222); located in cytosol
   follows step 2
9. an electron-transfer quinol + fumarate [in] => an electron-transfer quinone + succinate [in] (EC 1.3.5.4; RXN-14970)
   enzyme: succinate dehydrogenase flavoprotein subunit SdhA, encoded by sdhA (SO_1928); located in inner membrane; evidence: computational, PMID 15189570
10. succinate + coenzyme A + ATP <=> succinyl-CoA + ADP + phosphate (EC 6.2.1.5; SUCCCOASYN-RXN)
   enzyme: succinyl-CoA synthase beta subunit SucC, encoded by sucC (SO_1932); located in cytosol
   enzyme: succinyl-CoA synthase alpha subunit SucD, encoded by sucD (SO_1933); located in cytosol
11. L-glutamate + oxaloacetate <=> L-aspartate + 2-oxoglutarate (EC 2.6.1.1; ASPAMINOTRANS-RXN)
   enzyme: aspartate aminotransferase AspC, encoded by aspC (SO_2350), aspC (SO_2406); located in cytosol
   follows step 1

Genes (12): ppc, mdh, gltA, acnB, icd, gltD, gltB, fumB, sdhA, sucC, sucD, aspC
